S-adenosyl-L-methionine biosynthesis in Nostocoides australiense Ben110

Class: Amino-acid biosynthesis. Proteins placed by automatic annotation (unreviewed entries).

Sub-pathway: S-adenosyl-L-methionine from L-methionine
Step 1 of 1: methionine adenosyltransferase (EC 2.5.1.6). Genes: metK (BN11_30027, W6JY55)
  L-methionine + ATP + H2O = S-adenosyl-L-methionine + phosphate + diphosphate [RHEA:21080]
